Oxidoreductases: acting on CH or CH2 groups (EC 1.17) in the metabolic network rhea_BOVIN of Bos taurus (Bovine)

- xanthine dehydrogenase: NADH + xanthine + H(+) <=> NAD(+) + hypoxanthine + H2O [generic compartment 1]. Genes: XDH. EC 1.17.1.4
- xanthine dehydrogenase: urate + NADH + H(+) <=> NAD(+) + xanthine + H2O [generic compartment 1]. Genes: XDH. EC 1.17.1.4
- xanthine oxidase: urate + H2O2 <=> xanthine + O2 + H2O [generic compartment 1]. Genes: XDH. EC 1.17.3.2
- vitamin-K-epoxide reductase (warfarin-sensitive): [protein]-disulfide + phylloquinone + H2O <=> [protein]-dithiol + 2,3-epoxyphylloquinone [generic compartment 1]. Genes: VKORC1. EC 1.17.4.4
- vitamin-K-epoxide reductase (warfarin-sensitive): [protein]-disulfide + phylloquinol <=> [protein]-dithiol + phylloquinone [generic compartment 1]. Genes: VKORC1. EC 1.17.4.4
- heme a synthase: 2 AH2 + Heme A <=> Fe(II)-heme o + 2 A + H2O [generic compartment 1]. Genes: COX15. EC 1.17.99.9
